Propanoate degradation in Rhodococcus tukisamuensis

Class: Organic acid metabolism. Proteins placed by automatic annotation (unreviewed entries).

Member: aconitate hydratase (EC 4.2.1.3); 2-methylisocitrate dehydratase (EC 4.2.1.99). Genes: SAMN05444580_1045 (A0A1G6TZU3)
  citrate = D-threo-isocitrate [RHEA:10336]
  (2S,3R)-3-hydroxybutane-1,2,3-tricarboxylate = 2-methyl-cis-aconitate + H2O [RHEA:17941]
Member: 2-methylisocitrate dehydratase (EC 4.2.1.99). Genes: leuC (SAMN05444580_106159, A0A1G6XEA0)
  (2S,3R)-3-hydroxybutane-1,2,3-tricarboxylate = 2-methyl-cis-aconitate + H2O [RHEA:17941]
